# Methane metabolism - Taurinivorans muris
KEGG pathway tmur00680
Organism: Taurinivorans muris (Prokaryotes > Bacteria > Thermodesulfobacteriota > Taurinivorans)
Genes are placed on KEGG's reference pathway by orthology. The organism may not use every step.
Class: Metabolism > Energy metabolism

Formaldehyde assimilation, xylulose monophosphate pathway (module M00344, partly present):
1) Formaldehyde => Glycerone. Reaction R01440. No gene is listed for this step.
2) Glycerone => Glycerone phosphate. Reaction R01011. No gene is listed for this step.
3) Glycerone phosphate <=> D-Fructose 1,6-bisphosphate. D-Fructose 1,6-bisphosphate <=> Glycerone phosphate + D-Glyceraldehyde 3-phosphate (R01068, EC 4.1.2.13). Catalysed by fructose-bisphosphate aldolase, class II: fba (JBF11_06555); fructose-bisphosphate aldolase / 2-amino-3,7-dideoxy-D-threo-hept-6-ulosonate synthase: JBF11_09505.
4) D-Fructose 1,6-bisphosphate => D-Fructose 6-phosphate. D-Fructose 1,6-bisphosphate + H2O <=> D-Fructose 6-phosphate + Orthophosphate (R00762, EC 3.1.3.11). Catalysed by fructose-1,6-bisphosphatase II: glpX (JBF11_00880); fructose-1,6-bisphosphatase I: fbp (JBF11_05785).

Further reactions:
* Glycine => L-Serine. 5,10-Methylenetetrahydrofolate + Glycine + H2O <=> Tetrahydrofolate + L-Serine (R00945, EC 2.1.2.1). Catalysed by glycine hydroxymethyltransferase: JBF11_02815.
* 2-Phospho-D-glycerate <=> Phosphoenolpyruvate. 2-Phospho-D-glycerate <=> Phosphoenolpyruvate + H2O (R00658, EC 4.2.1.11). Catalysed by enolase 1/2/3: eno (JBF11_05980).
* Acetate <=> Acetyl phosphate. ATP + Acetate <=> ADP + Acetyl phosphate (R00315, EC 2.7.2.1). Catalysed by acetate kinase: JBF11_02910.
* Acetyl phosphate <=> Acetyl-CoA. Acetyl-CoA + Orthophosphate <=> CoA + Acetyl phosphate (R00230, EC 2.3.1.8). Catalysed by phosphate acetyltransferase: pta (JBF11_09080).
* Acetate <=> Acetyl-CoA. ATP + Acetate + CoA <=> AMP + Diphosphate + Acetyl-CoA (R00235, EC 6.2.1.1). Catalysed by acetyl-CoA synthetase: acs (JBF11_03340).
* D-Fructose 6-phosphate => D-Fructose 1,6-bisphosphate. ATP + D-Fructose 6-phosphate <=> ADP + D-Fructose 1,6-bisphosphate (R00756, EC 2.7.1.11). Catalysed by 6-phosphofructokinase 1: JBF11_06290.
* CO2 <=> CO. CO + H2O + 2 Oxidized ferredoxin <=> CO2 + 2 Reduced ferredoxin + 2 H+ (R07157, EC 1.2.7.4). Catalysed by anaerobic carbon-monoxide dehydrogenase iron sulfur subunit: JBF11_04090.
* L-Serine => 5,10-Methylenetetrahydromethanopterin. L-Serine + 5,6,7,8-Tetrahydromethanopterin <=> 5,10-Methylenetetrahydromethanopterin + Glycine + H2O (R09099, EC 2.1.2.1). Catalysed by glycine hydroxymethyltransferase: JBF11_02815.
* 2-Phospho-D-glycerate <=> 3-Phospho-D-glycerate (R01518, EC 5.4.2.12). Catalysed by 2,3-bisphosphoglycerate-independent phosphoglycerate mutase: JBF11_04745.
* Pyruvate => Phosphoenolpyruvate. ATP + Pyruvate + H2O <=> AMP + Phosphoenolpyruvate + Orthophosphate (R00199, EC 2.7.9.2). Catalysed by pyruvate, water dikinase: JBF11_04185.
